Nitrate reduction (assimilation) in Cupriavidus pauculus

Class: Nitrogen metabolism. Proteins placed by automatic annotation (unreviewed entries).

Other members. Genes: CYJ10_14935 (A0A2N5CBT2), EHF44_25155 (A0A3G8H876), nirB (FOB72_30560, A0A5P2HFH6)
